Clusters of the STRING functional association network
Organism: Kitasatospora griseola
Each line gives the genes, then the name.

KIQ65701.1 (ABC transporter permease); KIQ66120.1 (ABC transporter ATP-binding protein); KIQ62327.1 (Membrane protein); KIQ63983.1 (Peptide ABC transporter ATP-binding protein); KIQ63066.1 (ABC transporter); KIQ64105.1 (Macrolide ABC transporter permease) -> MacB-like periplasmic core domain, and MacB, ATP-binding domain
KIQ67115.1 (Hypothetical protein); KIQ67116.1 (Hypothetical protein); KIQ67117.1 (ABC transporter); KIQ64391.1 (Hypothetical protein); KIQ64392.1 (Hypothetical protein); KIQ62149.1 (ABC transporter); KIQ63949.1 (ABC transporter) -> MacB, ATP-binding domain, and ABC3 transporter permease protein domain
KIQ67161.1 (ABC transporter substrate-binding protein); KIQ67162.1 (Peptide ABC transporter ATP-binding protein); KIQ67163.1 (Hypothetical protein); KIQ67164.1 (LuxR family transcriptional regulator); KIQ67165.1 (Hypothetical protein) -> Mixed, incl. Regulation of protein adenylylation, and MacB-like periplasmic core domain
priA (Primosome assembly protein PriA); KIQ66966.1 (DNA polymerase III subunit epsilon); rnhB (Ribonuclease HII); KIQ64554.1 (DNA polymerase III subunit epsilon); rnhA (Ribonuclease HI); KIQ64265.1 (Hypothetical protein); dnaE2 (DNA polymerase); KIQ61683.1 (3'-5' exonuclease of DNA polymerase III); KIQ61758.1 (DNA polymerase III subunit alpha); KIQ61968.1 (Hypothetical protein); dnaG (DNA primase); KIQ62087.1 (Hypothetical protein); KIQ62418.1 (Phage-associated protein); KIQ62619.1 (Exonuclease); KIQ62782.1 (DNA polymerase III subunit delta); dnaX (DNA polymerase III subunit gamma/tau); KIQ63005.1 (Helicase DnaB); KIQ63008.1 (Single-stranded DNA-binding protein) -> DNA replication
KIQ66966.1 (DNA polymerase III subunit epsilon); KIQ64554.1 (DNA polymerase III subunit epsilon); dnaE2 (DNA polymerase); KIQ61683.1 (3'-5' exonuclease of DNA polymerase III); KIQ61758.1 (DNA polymerase III subunit alpha); KIQ61968.1 (Hypothetical protein); KIQ62087.1 (Hypothetical protein); KIQ62619.1 (Exonuclease); KIQ62782.1 (DNA polymerase III subunit delta); dnaX (DNA polymerase III subunit gamma/tau) -> Exonuclease domain in DNA-polymerase alpha and epsilon chain, ribonuclease T and other exonucleases, and DNA polymerase complex
KIQ64144.1 (Hypothetical protein); KIQ63257.1 (Macrolide ABC transporter ATP-binding protein); KIQ63258.1 (Hypothetical protein); KIQ63259.1 (Transcriptional regulator); KIQ63260.1 (Hypothetical protein); KIQ63261.1 (Copper homeostasis protein CutC) -> Mixed, incl. Copper, and FtsX-like permease family
KIQ66406.1 (Hypothetical protein); KIQ66410.1 (Hypothetical protein); KIQ64203.1 (Hypothetical protein); KIQ63572.1 (PadR family transcriptional regulator); KIQ63573.1 (Macrolide ABC transporter ATP-binding protein); KIQ63574.1 (Hypothetical protein); KIQ63575.1 (Peptidase M20) -> Mixed, incl. Protein of unknown function DUF4383, and Transcription regulator PadR, C-terminal
KIQ66481.1 (ABC transporter); KIQ66482.1 (Hypothetical protein); KIQ66817.1 (Multidrug ABC transporter permease); KIQ66818.1 (ABC transporter ATP-binding protein); KIQ66819.1 (MarR family transcriptional regulator); KIQ66820.1 (Hypothetical protein); KIQ66895.1 (Multidrug ABC transporter permease); KIQ66896.1 (ABC transporter); KIQ64362.1 (Hypothetical protein); KIQ65866.1 (ABC transporter); KIQ64407.1 (ABC transporter); KIQ64471.1 (ABC transporter); KIQ64472.1 (ABC transporter); KIQ65890.1 (MarR family transcriptional regulator); KIQ64513.1 (ABC transporter ATP-binding protein); KIQ64514.1 (ABC transporter permease); KIQ64829.1 (Hypothetical protein); KIQ64860.1 (Hypothetical protein); KIQ64923.1 (LysR family transcriptional regulator); KIQ64924.1 (Hypothetical protein); KIQ66009.1 (Plasmid stabilization protein); KIQ65234.1 (Multidrug ABC transporter permease); KIQ65235.1 (ABC transporter); KIQ65347.1 (Multidrug ABC transporter permease); KIQ65348.1 (ABC transporter); KIQ65371.1 (Hypothetical protein); KIQ65562.1 (Hypothetical protein); KIQ65754.1 (ABC transporter permease); KIQ61583.1 (ABC transporter); KIQ63840.1 (ABC transporter); KIQ61766.1 (ABC transporter permease); KIQ61767.1 (ABC transporter ATP-binding protein); KIQ61917.1 (ABC transporter); KIQ61918.1 (ABC transporter); KIQ62364.1 (Antibiotic ABC transporter permease); KIQ63990.1 (Multidrug ABC transporter ATPase); KIQ62452.1 (ABC transporter); KIQ62453.1 (Hypothetical protein); KIQ62535.1 (ABC transporter ATP-binding protein); KIQ64008.1 (Hypothetical protein); KIQ62882.1 (ABC transporter); KIQ62883.1 (ABC transporter permease); KIQ62885.1 (Hypothetical protein); KIQ62985.1 (Multidrug ABC transporter ATPase); KIQ62986.1 (Membrane protein); KIQ64082.1 (Hypothetical protein); KIQ62987.1 (LuxR family transcriptional regulator); KIQ63083.1 (Hypothetical protein); KIQ63084.1 (ABC transporter); KIQ63085.1 (Membrane protein); KIQ64117.1 (ABC transporter ATP-binding protein); KIQ63152.1 (ABC transporter); KIQ63440.1 (ABC transporter); KIQ64179.1 (ABC transporter); KIQ63536.1 (Sulfate ABC transporter ATP-binding protein); KIQ63537.1 (Hypothetical protein); KIQ63538.1 (MerR family transcriptional regulator); KIQ63677.1 (ABC transporter); KIQ63678.1 (Multidrug ABC transporter ATP-binding protein); KIQ63679.1 (Alpha/beta hydrolase) -> Mixed, incl. ABC-2 family transporter protein, and ABC transporter-like, ATP-binding domain
KIQ66481.1 (ABC transporter); KIQ66482.1 (Hypothetical protein); KIQ66817.1 (Multidrug ABC transporter permease); KIQ66818.1 (ABC transporter ATP-binding protein); KIQ66819.1 (MarR family transcriptional regulator); KIQ66820.1 (Hypothetical protein); KIQ66895.1 (Multidrug ABC transporter permease); KIQ66896.1 (ABC transporter); KIQ64362.1 (Hypothetical protein); KIQ65866.1 (ABC transporter); KIQ64407.1 (ABC transporter); KIQ64471.1 (ABC transporter); KIQ64472.1 (ABC transporter); KIQ64829.1 (Hypothetical protein); KIQ64860.1 (Hypothetical protein); KIQ66009.1 (Plasmid stabilization protein); KIQ65234.1 (Multidrug ABC transporter permease); KIQ65235.1 (ABC transporter); KIQ65347.1 (Multidrug ABC transporter permease); KIQ65348.1 (ABC transporter); KIQ65562.1 (Hypothetical protein); KIQ65754.1 (ABC transporter permease); KIQ61583.1 (ABC transporter); KIQ63840.1 (ABC transporter); KIQ61766.1 (ABC transporter permease); KIQ61767.1 (ABC transporter ATP-binding protein); KIQ61917.1 (ABC transporter); KIQ61918.1 (ABC transporter); KIQ62364.1 (Antibiotic ABC transporter permease); KIQ63990.1 (Multidrug ABC transporter ATPase); KIQ62452.1 (ABC transporter); KIQ62453.1 (Hypothetical protein); KIQ62882.1 (ABC transporter); KIQ62883.1 (ABC transporter permease); KIQ62885.1 (Hypothetical protein); KIQ62985.1 (Multidrug ABC transporter ATPase); KIQ62986.1 (Membrane protein); KIQ64082.1 (Hypothetical protein); KIQ62987.1 (LuxR family transcriptional regulator); KIQ63083.1 (Hypothetical protein); KIQ63084.1 (ABC transporter); KIQ63085.1 (Membrane protein); KIQ64117.1 (ABC transporter ATP-binding protein); KIQ63152.1 (ABC transporter); KIQ63440.1 (ABC transporter); KIQ64179.1 (ABC transporter); KIQ63536.1 (Sulfate ABC transporter ATP-binding protein); KIQ63537.1 (Hypothetical protein); KIQ63538.1 (MerR family transcriptional regulator); KIQ63677.1 (ABC transporter); KIQ63678.1 (Multidrug ABC transporter ATP-binding protein); KIQ63679.1 (Alpha/beta hydrolase) -> Mixed, incl. ABC-2 family transporter protein, and Daunorubicin resistance ABC transporter ATP-binding subunit DrrA
KIQ66481.1 (ABC transporter); KIQ66482.1 (Hypothetical protein); KIQ66817.1 (Multidrug ABC transporter permease); KIQ66818.1 (ABC transporter ATP-binding protein); KIQ66819.1 (MarR family transcriptional regulator); KIQ66820.1 (Hypothetical protein); KIQ66895.1 (Multidrug ABC transporter permease); KIQ66896.1 (ABC transporter); KIQ64362.1 (Hypothetical protein); KIQ65866.1 (ABC transporter); KIQ64407.1 (ABC transporter); KIQ64471.1 (ABC transporter); KIQ64472.1 (ABC transporter); KIQ64829.1 (Hypothetical protein); KIQ64860.1 (Hypothetical protein); KIQ66009.1 (Plasmid stabilization protein); KIQ65234.1 (Multidrug ABC transporter permease); KIQ65235.1 (ABC transporter); KIQ65347.1 (Multidrug ABC transporter permease); KIQ65348.1 (ABC transporter); KIQ65562.1 (Hypothetical protein); KIQ65754.1 (ABC transporter permease); KIQ61583.1 (ABC transporter); KIQ63840.1 (ABC transporter); KIQ61766.1 (ABC transporter permease); KIQ61767.1 (ABC transporter ATP-binding protein); KIQ61917.1 (ABC transporter); KIQ61918.1 (ABC transporter); KIQ62364.1 (Antibiotic ABC transporter permease); KIQ63990.1 (Multidrug ABC transporter ATPase); KIQ62452.1 (ABC transporter); KIQ62453.1 (Hypothetical protein); KIQ62882.1 (ABC transporter); KIQ62883.1 (ABC transporter permease); KIQ62885.1 (Hypothetical protein); KIQ63083.1 (Hypothetical protein); KIQ63084.1 (ABC transporter); KIQ63085.1 (Membrane protein); KIQ63440.1 (ABC transporter); KIQ64179.1 (ABC transporter); KIQ63677.1 (ABC transporter); KIQ63678.1 (Multidrug ABC transporter ATP-binding protein); KIQ63679.1 (Alpha/beta hydrolase) -> Mixed, incl. ABC-2 transporter, and Daunorubicin resistance ABC transporter ATP-binding subunit DrrA
KIQ66817.1 (Multidrug ABC transporter permease); KIQ66818.1 (ABC transporter ATP-binding protein); KIQ66819.1 (MarR family transcriptional regulator); KIQ66820.1 (Hypothetical protein); KIQ66895.1 (Multidrug ABC transporter permease); KIQ66896.1 (ABC transporter); KIQ65866.1 (ABC transporter); KIQ64407.1 (ABC transporter); KIQ64471.1 (ABC transporter); KIQ64472.1 (ABC transporter); KIQ65234.1 (Multidrug ABC transporter permease); KIQ65235.1 (ABC transporter); KIQ65347.1 (Multidrug ABC transporter permease); KIQ65348.1 (ABC transporter); KIQ65754.1 (ABC transporter permease); KIQ61583.1 (ABC transporter); KIQ63840.1 (ABC transporter); KIQ61917.1 (ABC transporter); KIQ61918.1 (ABC transporter); KIQ62364.1 (Antibiotic ABC transporter permease); KIQ63990.1 (Multidrug ABC transporter ATPase); KIQ62882.1 (ABC transporter); KIQ62883.1 (ABC transporter permease); KIQ63440.1 (ABC transporter); KIQ64179.1 (ABC transporter) -> ABC-2 transporter, and Daunorubicin resistance ABC transporter ATP-binding subunit DrrA
KIQ66895.1 (Multidrug ABC transporter permease); KIQ66896.1 (ABC transporter); KIQ64471.1 (ABC transporter); KIQ64472.1 (ABC transporter); KIQ65234.1 (Multidrug ABC transporter permease); KIQ65235.1 (ABC transporter); KIQ65347.1 (Multidrug ABC transporter permease); KIQ65348.1 (ABC transporter); KIQ65754.1 (ABC transporter permease); KIQ61583.1 (ABC transporter); KIQ63840.1 (ABC transporter); KIQ61917.1 (ABC transporter); KIQ61918.1 (ABC transporter); KIQ62882.1 (ABC transporter); KIQ62883.1 (ABC transporter permease); KIQ63440.1 (ABC transporter); KIQ64179.1 (ABC transporter) -> ABC-2 transporter, and Daunorubicin resistance ABC transporter ATP-binding subunit DrrA
KIQ66895.1 (Multidrug ABC transporter permease); KIQ66896.1 (ABC transporter); KIQ65754.1 (ABC transporter permease); KIQ61583.1 (ABC transporter); KIQ63840.1 (ABC transporter); KIQ61917.1 (ABC transporter); KIQ61918.1 (ABC transporter); KIQ62882.1 (ABC transporter); KIQ62883.1 (ABC transporter permease); KIQ63440.1 (ABC transporter); KIQ64179.1 (ABC transporter) -> Glycoside transport, and Daunorubicin resistance ABC transporter ATP-binding subunit DrrA
KIQ66895.1 (Multidrug ABC transporter permease); KIQ66896.1 (ABC transporter); KIQ65754.1 (ABC transporter permease); KIQ61917.1 (ABC transporter); KIQ61918.1 (ABC transporter) -> Glycoside transport, and Daunorubicin resistance ABC transporter ATP-binding subunit DrrA
KIQ61758.1 (DNA polymerase III subunit alpha); KIQ61968.1 (Hypothetical protein); KIQ62087.1 (Hypothetical protein); KIQ62782.1 (DNA polymerase III subunit delta); dnaX (DNA polymerase III subunit gamma/tau) -> DNA polymerase complex, and DNA clamp superfamily
KIQ66481.1 (ABC transporter); KIQ66482.1 (Hypothetical protein); KIQ64829.1 (Hypothetical protein); KIQ66009.1 (Plasmid stabilization protein); KIQ61766.1 (ABC transporter permease); KIQ61767.1 (ABC transporter ATP-binding protein); KIQ62452.1 (ABC transporter); KIQ62453.1 (Hypothetical protein); KIQ62885.1 (Hypothetical protein); KIQ63083.1 (Hypothetical protein); KIQ63084.1 (ABC transporter); KIQ63085.1 (Membrane protein) -> Mixed, incl. ABC-2 family transporter protein, and Xaa-Pro dipeptidyl-peptidase, C-terminal
KIQ66481.1 (ABC transporter); KIQ66482.1 (Hypothetical protein); KIQ64829.1 (Hypothetical protein); KIQ66009.1 (Plasmid stabilization protein); KIQ62452.1 (ABC transporter); KIQ62453.1 (Hypothetical protein); KIQ62885.1 (Hypothetical protein) -> Mixed, incl. ABC-2 family transporter protein, and Parallel beta-helix repeat
KIQ64117.1 (ABC transporter ATP-binding protein); KIQ63152.1 (ABC transporter); KIQ63536.1 (Sulfate ABC transporter ATP-binding protein); KIQ63537.1 (Hypothetical protein); KIQ63538.1 (MerR family transcriptional regulator) -> Mixed, incl. ABC-2 type transporter, and ABC-2 transporter
KIQ64923.1 (LysR family transcriptional regulator); KIQ64924.1 (Hypothetical protein); KIQ65371.1 (Hypothetical protein); KIQ62535.1 (ABC transporter ATP-binding protein); KIQ64008.1 (Hypothetical protein) -> Mixed, incl. LysR, substrate-binding, and Protein dimerization activity
KIQ66707.1 (Thiamine ABC transporter ATP-binding protein); KIQ66708.1 (Sugar ABC transporter substrate-binding protein); KIQ64354.1 (Sugar ABC transporter substrate-binding protein); KIQ64355.1 (ABC transporter permease); KIQ64356.1 (Sugar ABC transporter permease); KIQ65869.1 (Sugar ABC transporter permease); KIQ64414.1 (Sugar ABC transporter permease); KIQ64415.1 (Sugar ABC transporter substrate-binding protein); KIQ65933.1 (Sugar ABC transporter permease); KIQ64732.1 (Sugar ABC transporter permease); KIQ65934.1 (Sugar ABC transporter substrate-binding protein); KIQ61521.1 (ABC transporter permease); KIQ61522.1 (ABC transporter permease); KIQ61523.1 (Sugar ABC transporter substrate-binding protein); KIQ61560.1 (Sugar ABC transporter substrate-binding protein); KIQ61567.1 (Sugar ABC transporter permease); KIQ63835.1 (ABC transporter permease); KIQ61568.1 (Sugar ABC transporter substrate-binding protein); KIQ61622.1 (ABC transporter substrate-binding protein); KIQ61623.1 (Sugar transporter); KIQ63847.1 (Sugar ABC transporter permease); KIQ61625.1 (Sugar ABC transporter permease); KIQ61626.1 (ABC transporter substrate-binding protein); KIQ61939.1 (Glycerol-3-phosphate ABC transporter permease); KIQ61940.1 (ABC transporter permease); KIQ61941.1 (Glycerol-3-phosphate ABC transporter substrate-binding protein); KIQ62130.1 (Sugar ABC transporter permease); KIQ62131.1 (ABC transporter permease); KIQ62132.1 (Sugar ABC transporter substrate-binding protein); KIQ62165.1 (Sugar-binding protein); KIQ62166.1 (ABC transporter permease); KIQ62167.1 (Sugar ABC transporter permease); KIQ62698.1 (Sugar ABC transporter ATP-binding protein); KIQ63246.1 (Sugar isomerase); KIQ63247.1 (Alkaline phosphatase); KIQ64143.1 (ABC transporter substrate-binding protein); KIQ63248.1 (Hypothetical protein); KIQ63329.1 (Hypothetical protein); KIQ63604.1 (Sugar ABC transporter permease); KIQ63605.1 (ABC transporter permease); KIQ63606.1 (ABC transporter substrate-binding protein); KIQ63607.1 (Sugar transporter) -> Bacterial extracellular solute-binding protein, and Binding-protein-dependent transport system inner membrane component
KIQ66707.1 (Thiamine ABC transporter ATP-binding protein); KIQ66708.1 (Sugar ABC transporter substrate-binding protein); KIQ64354.1 (Sugar ABC transporter substrate-binding protein); KIQ64355.1 (ABC transporter permease); KIQ64356.1 (Sugar ABC transporter permease); KIQ65869.1 (Sugar ABC transporter permease); KIQ64414.1 (Sugar ABC transporter permease); KIQ64415.1 (Sugar ABC transporter substrate-binding protein); KIQ65933.1 (Sugar ABC transporter permease); KIQ64732.1 (Sugar ABC transporter permease); KIQ65934.1 (Sugar ABC transporter substrate-binding protein); KIQ61521.1 (ABC transporter permease); KIQ61522.1 (ABC transporter permease); KIQ61523.1 (Sugar ABC transporter substrate-binding protein); KIQ61567.1 (Sugar ABC transporter permease); KIQ63835.1 (ABC transporter permease); KIQ61568.1 (Sugar ABC transporter substrate-binding protein); KIQ61622.1 (ABC transporter substrate-binding protein); KIQ61623.1 (Sugar transporter); KIQ63847.1 (Sugar ABC transporter permease); KIQ61625.1 (Sugar ABC transporter permease); KIQ61626.1 (ABC transporter substrate-binding protein); KIQ61939.1 (Glycerol-3-phosphate ABC transporter permease); KIQ61940.1 (ABC transporter permease); KIQ61941.1 (Glycerol-3-phosphate ABC transporter substrate-binding protein); KIQ62130.1 (Sugar ABC transporter permease); KIQ62131.1 (ABC transporter permease); KIQ62132.1 (Sugar ABC transporter substrate-binding protein); KIQ62165.1 (Sugar-binding protein); KIQ62166.1 (ABC transporter permease); KIQ62167.1 (Sugar ABC transporter permease); KIQ62698.1 (Sugar ABC transporter ATP-binding protein); KIQ63604.1 (Sugar ABC transporter permease); KIQ63605.1 (ABC transporter permease); KIQ63606.1 (ABC transporter substrate-binding protein); KIQ63607.1 (Sugar transporter) -> Binding-protein-dependent transport system inner membrane component, and Bacterial extracellular solute-binding protein
KIQ65869.1 (Sugar ABC transporter permease); KIQ64414.1 (Sugar ABC transporter permease); KIQ64415.1 (Sugar ABC transporter substrate-binding protein); KIQ65933.1 (Sugar ABC transporter permease); KIQ64732.1 (Sugar ABC transporter permease); KIQ65934.1 (Sugar ABC transporter substrate-binding protein); KIQ61521.1 (ABC transporter permease); KIQ61522.1 (ABC transporter permease); KIQ61523.1 (Sugar ABC transporter substrate-binding protein); KIQ61567.1 (Sugar ABC transporter permease); KIQ63835.1 (ABC transporter permease); KIQ61568.1 (Sugar ABC transporter substrate-binding protein); KIQ61622.1 (ABC transporter substrate-binding protein); KIQ61623.1 (Sugar transporter); KIQ63847.1 (Sugar ABC transporter permease); KIQ61939.1 (Glycerol-3-phosphate ABC transporter permease); KIQ61940.1 (ABC transporter permease); KIQ61941.1 (Glycerol-3-phosphate ABC transporter substrate-binding protein); KIQ62130.1 (Sugar ABC transporter permease); KIQ62131.1 (ABC transporter permease); KIQ62132.1 (Sugar ABC transporter substrate-binding protein); KIQ62165.1 (Sugar-binding protein); KIQ62166.1 (ABC transporter permease); KIQ62167.1 (Sugar ABC transporter permease); KIQ62698.1 (Sugar ABC transporter ATP-binding protein); KIQ63604.1 (Sugar ABC transporter permease); KIQ63605.1 (ABC transporter permease); KIQ63606.1 (ABC transporter substrate-binding protein); KIQ63607.1 (Sugar transporter) -> Carbohydrate transmembrane transporter activity, and Bacterial extracellular solute-binding protein
KIQ65869.1 (Sugar ABC transporter permease); KIQ64414.1 (Sugar ABC transporter permease); KIQ64415.1 (Sugar ABC transporter substrate-binding protein); KIQ65933.1 (Sugar ABC transporter permease); KIQ64732.1 (Sugar ABC transporter permease); KIQ65934.1 (Sugar ABC transporter substrate-binding protein); KIQ61521.1 (ABC transporter permease); KIQ61522.1 (ABC transporter permease); KIQ61523.1 (Sugar ABC transporter substrate-binding protein); KIQ61939.1 (Glycerol-3-phosphate ABC transporter permease); KIQ61940.1 (ABC transporter permease); KIQ61941.1 (Glycerol-3-phosphate ABC transporter substrate-binding protein); KIQ62130.1 (Sugar ABC transporter permease); KIQ62131.1 (ABC transporter permease); KIQ62132.1 (Sugar ABC transporter substrate-binding protein); KIQ62165.1 (Sugar-binding protein); KIQ62166.1 (ABC transporter permease); KIQ62167.1 (Sugar ABC transporter permease); KIQ62698.1 (Sugar ABC transporter ATP-binding protein) -> ABC-type maltose transporter activity, and Bacterial extracellular solute-binding protein
KIQ65869.1 (Sugar ABC transporter permease); KIQ64414.1 (Sugar ABC transporter permease); KIQ64415.1 (Sugar ABC transporter substrate-binding protein); KIQ61521.1 (ABC transporter permease); KIQ61522.1 (ABC transporter permease); KIQ61523.1 (Sugar ABC transporter substrate-binding protein); KIQ62130.1 (Sugar ABC transporter permease); KIQ62131.1 (ABC transporter permease); KIQ62132.1 (Sugar ABC transporter substrate-binding protein); KIQ62165.1 (Sugar-binding protein); KIQ62166.1 (ABC transporter permease); KIQ62167.1 (Sugar ABC transporter permease); KIQ62698.1 (Sugar ABC transporter ATP-binding protein) -> ABC-type maltose transporter activity, and Bacterial extracellular solute-binding protein
KIQ65869.1 (Sugar ABC transporter permease); KIQ64414.1 (Sugar ABC transporter permease); KIQ64415.1 (Sugar ABC transporter substrate-binding protein); KIQ61521.1 (ABC transporter permease); KIQ61522.1 (ABC transporter permease); KIQ61523.1 (Sugar ABC transporter substrate-binding protein); KIQ62698.1 (Sugar ABC transporter ATP-binding protein) -> Mixed, incl. Carbohydrate transmembrane transporter activity, and TOBE domain
KIQ65933.1 (Sugar ABC transporter permease); KIQ64732.1 (Sugar ABC transporter permease); KIQ65934.1 (Sugar ABC transporter substrate-binding protein); KIQ61939.1 (Glycerol-3-phosphate ABC transporter permease); KIQ61940.1 (ABC transporter permease); KIQ61941.1 (Glycerol-3-phosphate ABC transporter substrate-binding protein) -> ABC-type maltose transporter activity, and Bacterial extracellular solute-binding protein
KIQ61622.1 (ABC transporter substrate-binding protein); KIQ61623.1 (Sugar transporter); KIQ63847.1 (Sugar ABC transporter permease); KIQ63604.1 (Sugar ABC transporter permease); KIQ63605.1 (ABC transporter permease); KIQ63606.1 (ABC transporter substrate-binding protein); KIQ63607.1 (Sugar transporter) -> Mixed, incl. Sugar transport, and Bacterial extracellular solute-binding protein
KIQ64354.1 (Sugar ABC transporter substrate-binding protein); KIQ64355.1 (ABC transporter permease); KIQ64356.1 (Sugar ABC transporter permease); KIQ61625.1 (Sugar ABC transporter permease); KIQ61626.1 (ABC transporter substrate-binding protein) -> Mixed, incl. Bacterial extracellular solute-binding protein, and ABC-type maltose transporter activity
priA (Primosome assembly protein PriA); KIQ64265.1 (Hypothetical protein); dnaG (DNA primase); KIQ62418.1 (Phage-associated protein); KIQ63005.1 (Helicase DnaB); KIQ63008.1 (Single-stranded DNA-binding protein) -> DNA replication, synthesis of RNA primer
KIQ67232.1 (ABC transporter permease); KIQ66344.1 (Sugar ABC transporter permease); KIQ66345.1 (Sugar ABC transporter ATP-binding protein); KIQ66346.1 (LacI family transcriptional regulator); KIQ66347.1 (LacI family transcriptional regulator); KIQ66351.1 (ABC transporter permease); KIQ66352.1 (Sugar ABC transporter ATP-binding protein); KIQ66353.1 (Sugar ABC transporter substrate-binding protein); KIQ67306.1 (Hypothetical protein); KIQ66709.1 (LacI family transcriptional regulator); KIQ66760.1 (LacI family transcriptional regulator); KIQ66993.1 (LacI family transcriptional regulator); KIQ64428.1 (ABC transporter substrate-binding protein); KIQ64429.1 (Sugar ABC transporter ATP-binding protein); KIQ64430.1 (ABC transporter permease); KIQ64974.1 (LacI family transcriptional regulator); KIQ64975.1 (Transcriptional regulator); KIQ64993.1 (ABC transporter substrate-binding protein); KIQ65468.1 (Hypothetical protein); KIQ61519.1 (LacI family transcriptional regulator); KIQ63833.1 (LacI family transcriptional regulator); KIQ61563.1 (LacI family transcriptional regulator); KIQ61564.1 (LacI family transcriptional regulator); KIQ61565.1 (GDSL family lipase); KIQ63834.1 (LacI family transcriptional regulator); KIQ61631.1 (Hypothetical protein); KIQ61880.1 (Sugar ABC transporter substrate-binding protein); KIQ63898.1 (ABC transporter); KIQ61881.1 (Sugar ABC transporter permease); KIQ62164.1 (LacI family transcriptional regulator); KIQ62274.1 (Integration host factor); KIQ63064.1 (Transcriptional regulator) -> Periplasmic binding protein-like I, and ABC transporter, permease
KIQ67232.1 (ABC transporter permease); KIQ66344.1 (Sugar ABC transporter permease); KIQ66345.1 (Sugar ABC transporter ATP-binding protein); KIQ66346.1 (LacI family transcriptional regulator); KIQ66347.1 (LacI family transcriptional regulator); KIQ66351.1 (ABC transporter permease); KIQ66352.1 (Sugar ABC transporter ATP-binding protein); KIQ66353.1 (Sugar ABC transporter substrate-binding protein); KIQ67306.1 (Hypothetical protein); KIQ66709.1 (LacI family transcriptional regulator); KIQ66760.1 (LacI family transcriptional regulator); KIQ66993.1 (LacI family transcriptional regulator); KIQ64428.1 (ABC transporter substrate-binding protein); KIQ64429.1 (Sugar ABC transporter ATP-binding protein); KIQ64430.1 (ABC transporter permease); KIQ64993.1 (ABC transporter substrate-binding protein); KIQ65468.1 (Hypothetical protein); KIQ61519.1 (LacI family transcriptional regulator); KIQ63833.1 (LacI family transcriptional regulator); KIQ63834.1 (LacI family transcriptional regulator); KIQ61631.1 (Hypothetical protein); KIQ61880.1 (Sugar ABC transporter substrate-binding protein); KIQ63898.1 (ABC transporter); KIQ61881.1 (Sugar ABC transporter permease); KIQ62164.1 (LacI family transcriptional regulator); KIQ62274.1 (Integration host factor); KIQ63064.1 (Transcriptional regulator) -> Periplasmic binding protein-like I, and ABC transporter, permease
